One subsystem of EMBL GEMs Altererythrobacter xiamenensis CGMCC 1 12494, a genome-scale metabolic model of Altererythrobacter xiamenensis CGMCC 1 12494: 3 reactions and 3 genes.
The model file names no subsystems; reactions are grouped by the subsystem or pathway that their identifiers have in BiGG, VMH, KEGG or MetaCyc, so a group may be only a fragment of its pathway.

1. Alcohol dehydrogenase  glycerol  NADP, EC 1.1.1.72
   D-Glyceraldehyde + H+ + Nicotinamide adenine dinucleotide phosphate - reduced → Glycerol + Nicotinamide adenine dinucleotide phosphate  (cytosol)
   Genes: WP_086437257.1 or WP_086438217.1

2. Dihydroxyacetone kinase, EC 2.7.1.29
   ATP + Dihydroxyacetone → ADP + Dihydroxyacetone phosphate + H+  (cytosol)

3. D-Glyceraldehyde dehydrogenase, EC 1.2.1.3
   D-Glyceraldehyde + H2O + Nicotinamide adenine dinucleotide → (R)-Glycerate + 2 H+ + Nicotinamide adenine dinucleotide - reduced  (cytosol)
   Genes: WP_086436898.1

Subsystem: Glycerolipid metabolism